# RNA processing > spliceosome-mediated pre-mRNA splicing > spliceosome assembly > SMN snRNP assembly complex

Organism: Solanum tuberosum
Source: MapMan bin assignment (Mercator4 v7, UniTato)

RNA processing > spliceosome-mediated pre-mRNA splicing > spliceosome assembly > SMN snRNP assembly complex > scaffold component (1):
- Soltu.DM.01G042020

15 > 1 > 3 > 3 > 2 (1):
- Soltu.DM.09G031810

Identifier: 15.1.3.3
Parent bin: RNA processing > spliceosome-mediated pre-mRNA splicing > spliceosome assembly
Child terms with annotated genes: RNA processing > spliceosome-mediated pre-mRNA splicing > spliceosome assembly > SMN snRNP assembly complex > scaffold component (1); 15 > 1 > 3 > 3 > 2 (1)
